Amino acid metabolism > degradation > branched-chain amino acid > branched-chain alpha-keto acid dehydrogenase complex > E1 2-oxoisovalerate dehydrogenase subcomplex > subunit alpha
Selaginella moellendorffii, MapMan bin assignment (PLAZA 5.0)

Identifier: 4.2.7.2.1.1
Parent bin: Amino acid metabolism > degradation > branched-chain amino acid > branched-chain alpha-keto acid dehydrogenase complex > E1 2-oxoisovalerate dehydrogenase subcomplex

Genes assigned to this bin (1):
- SMO119G0269
